Dafachronic acid biosynthesis in Strongyloides papillosus

Class: Steroid hormone biosynthesis. Proteins placed by automatic annotation (unreviewed entries).

Member: cholesterol 7-desaturase (EC 1.14.19.21). Genes: A0A0N5B6Y9
  cholesterol + NADPH + O2 + H(+) = 7-dehydrocholesterol + NADP(+) + 2 H2O [RHEA:45024]
  cholesterol + NADH + O2 + H(+) = 7-dehydrocholesterol + NAD(+) + 2 H2O [RHEA:51644]
